Pathway: Glutathione metabolism - Halorubrum ruber
KEGG pathway hss00480
Organism: Halorubrum ruber (Prokaryotes > Archaea > Methanobacteriota > Halorubrum)
Genes are placed on KEGG's reference pathway by orthology. The organism may not use every step.
Class: Metabolism > Metabolism of other amino acids

Reactions
  L-Glutamate => gamma-L-Glutamyl-L-cysteine. ATP + L-Glutamate + L-Cysteine <=> ADP + Orthophosphate + gamma-L-Glutamyl-L-cysteine (R00894, EC 6.3.2.2). Catalysed by glutamate---cysteine ligase / carboxylate-amine ligase: J7656_01070, J7656_10765.
  NADP+ => NADPH. Isocitrate + NADP+ <=> 2-Oxoglutarate + CO2 + NADPH + H+ (R00267, EC 1.1.1.42). Catalysed by isocitrate dehydrogenase: icd (J7656_03330).
  NADP+ => NADPH. 6-Phospho-D-gluconate + NADP+ <=> D-Ribulose 5-phosphate + CO2 + NADPH + H+ (R01528, EC 1.1.1.44). Catalysed by 6-phosphogluconate dehydrogenase: gnd (J7656_05835).
